Organism: Durio zibethinus
Source: MapMan bin assignment (PLAZA 5.0)

Component COI (2):
Duzib106G0489, Duzib114G0470

Component JAZ (2):
Duzib168G2328 Duzib192G0491

MapMan bin: Phytohormone action > jasmonic acid > perception and signal transduction > receptor complex
Identifier: 11.7.2.1
Parent bin: Phytohormone action > jasmonic acid > perception and signal transduction
Child terms with annotated genes: Phytohormone action > jasmonic acid > perception and signal transduction > receptor complex > component COI (2); Phytohormone action > jasmonic acid > perception and signal transduction > receptor complex > component JAZ (2)
